Carbohydrate-active enzymes of one genome, by CAZy family (locus or protein name [GenBank protein]).
Glycoside Hydrolases (GH) in 34 proteins; GlycosylTransferases (GT) in 19 proteins; Polysaccharide Lyases (PL) in 1 proteins; Carbohydrate Esterases (CE) in 3 proteins; Carbohydrate-Binding Modules (CBM) in 11 proteins

GH1
  NCTC11824_01515 (Gmud_2) [SQG17697.1]
  NCTC11824_01364 (BglH) [SQG17549.1]
  NCTC11824_01279 (Gmud_1) [SQG17465.1]
  NCTC11824_00477 (LacG) [SQG16681.1]
GH2
  NCTC11824_00669 (UidA) [SQG16870.1]
  NCTC11824_01506 (LacZ) [SQG17688.1]
GH3
  NCTC11824_00676 (Nag3) [SQG16877.1]
GH13
  NCTC11824_01417 (AmyS) [SQG17601.1]
  NCTC11824_01808 (DexB) [SQG17949.1]
  NCTC11824_01749 (Amya_2) [SQG17897.1]
GH13+CBM20
  NCTC11824_01260 (Amya_1) [SQG17446.1]
GH16+CBM40+GH33
  NCTC11824_01433 (Nana_2) [SQG17617.1]
GH18
  NCTC11824_00386 (Endof2) [SQG16592.1]
GH23
  NCTC11824_01029 [SQG17223.1]
GH25
  NCTC11824_00725 (AcM) [SQG16925.1]
GH32
  NCTC11824_00384 (ScrB) [SQG16590.1]
GH35
  NCTC11824_00761 (GlB) [SQG16961.1]
  NCTC11824_01432 (BgA) [SQG17616.1]
GH38
  NCTC11824_01519 (MngB) [SQG17701.1]
GH73
  NCTC11824_00420 (LytG) [SQG16626.1]
  NCTC11824_01099 [SQG17293.1]
  NCTC11824_01103 [SQG17297.1]
GH77
  NCTC11824_01251 (MalQ) [SQG17437.1]
GH84
  NCTC11824_01516 (NagJ) [SQG17698.1]
GH88
  NCTC11824_01299 (UgL) [SQG17485.1]
GH92
  NCTC11824_01514 [SQG17696.1]
GH125
  NCTC11824_01518 [SQG17700.1]
GH170
  NCTC11824_01278 [SQG17464.1]
GHnc
  NCTC11824_01965 (IsaA) [SQG18102.1]
GT2
  NCTC11824_00234 (Icaa_1) [SQG16440.1]
  NCTC11824_00854 (Hyad_2) [SQG17052.1]
  NCTC11824_00851 (Hyad_1) [SQG17049.1]
  NCTC11824_00856 (ArnC) [SQG17054.1]
  NCTC11824_00839 (Icaa_2) [SQG17037.1]
  NCTC11824_01424 (YfdH) [SQG17608.1]
GT4
  NCTC11824_01415 (MgtA) [SQG17599.1]
  NCTC11824_00860 (CotsA) [SQG17058.1]
  NCTC11824_01416 [SQG17600.1]
  NCTC11824_00850 [SQG17048.1]
GT5
  NCTC11824_00801 (GlgA) [SQG16999.1]
GT28
  NCTC11824_00588 (MurG) [SQG16791.1]
GT35
  NCTC11824_00802 (Glgp_1) [SQG17000.1]
  NCTC11824_01250 (Glgp_2) [SQG17436.1]
GT51
  NCTC11824_00131 (Pona_1) [SQG16345.1]
  NCTC11824_00194 (Pona_2) [SQG16403.1]
  NCTC11824_01579 (Pona_3) [SQG17749.1]
GT119
  NCTC11824_00732 (FtsW) [SQG16932.1]
  NCTC11824_00785 (RodA) [SQG16984.1]
CE4
  NCTC11824_00656 (XynD) [SQG16857.1]
CE7
  NCTC11824_00293 (CaH) [SQG16499.1]
CE9
  NCTC11824_00485 (NagA) (fragment) [SQG16689.1]
CBM34+GH13
  NCTC11824_01261 [SQG17447.1]
CBM41+CBM41+CBM48+GH13
  NCTC11824_00831 (PulA) [SQG17029.1]
CBM41+CBM48+GH13
  NCTC11824_00797 (AmyX) [SQG16995.1]
CBM48+GH13
  NCTC11824_00798 (GlgB) [SQG16996.1]
CBM51+CBM32
  NCTC11824_00220 [SQG16429.1]
CBM70+PL8
  NCTC11824_01293 (HylB) [SQG17479.1]

The entry described above is Streptococcus equi subsp. zooepidemicus NCTC11824.